# Protein modification > targeting peptide maturation > mitochondrion > targeting peptid degrading peptidase (PreP)

Organism: Olea europaea
Source: MapMan bin assignment (PLAZA 5.0)

Genes assigned to this bin (1):
- Oeu007277.1

Identifier: 18.11.2.6
Parent bin: Protein modification > targeting peptide maturation > mitochondrion
